6-hydroxymethyl-dihydropterin diphosphate biosynthesis I

Organism: Zea mays Oh7B
Source: MaizeGDB_E2P2_Oh7B E2P2 pathway table (computationally predicted pathway/genome database)

Identifier: PWY-6147
Pathway class: 6-Hydroxymethyl-Dihydropterin Diphosphate Biosynthesis
Evidence in the reference record: experimental

Summary (from the reference record of this pathway):
6-hydroxymethyl-dihydropterin diphosphate is the pterin precursor for the biosynthesis of several important cofactors, including tetrahydrofolate, methanopterin and sarcinapterin. This pterin is synthesized from GTP in a pathway that starts with GTP cyclohydrolase I, which converts GTP into 7,8-dihydroneopterin triphosphate. The triphosphate motif is removed by process that is still not completely understood, and the resulting 7,8-dihydro-D-neopterin is converted to 6-hydroxymethyl-7,8-dihydropterin by dihydroneopterin aldolase (FolB). In plants the pterin moiety is formed from GTP in the cytosol.

Reaction steps:
1. GTP + H2O => H+ + formate + 7,8-dihydroneopterin 3'-triphosphate (EC 3.5.4.16; GTP-CYCLOHYDRO-I-RXN)
   enzyme: GTP cyclohydrolase I, encoded by Zm00038ab069120, Zm00038ab443480
2. 7,8-dihydroneopterin 3'-triphosphate + H2O => H+ + 7,8-dihydroneopterin 3'-phosphate + diphosphate (EC 3.6.1.67; H2NEOPTERINP3PYROPHOSPHOHYDRO-RXN)
   no enzyme is linked to this step in the database
3. 7,8-dihydroneopterin 3'-phosphate + H2O => D-erythro-7,8-dihydroneopterin + phosphate (EC 3.6.1; DIHYDRONEOPTERIN-MONO-P-DEPHOS-RXN)
   no enzyme is linked to this step in the database
4. D-erythro-7,8-dihydroneopterin => glycolaldehyde + 6-(hydroxymethyl)-7,8-dihydropterin (EC 4.1.2.25; H2NEOPTERINALDOL-RXN)
   enzyme: dihydroneopterin aldolase, encoded by Zm00038ab040660, Zm00038ab040770
5. 6-(hydroxymethyl)-7,8-dihydropterin + ATP => H+ + (7,8-dihydropterin-6-yl)methyl diphosphate + AMP (EC 2.7.6.3; H2PTERIDINEPYROPHOSPHOKIN-RXN)
   enzyme: 2-amino-4-hydroxy-6-hydroxymethyldihydropteridine diphosphokinase, encoded by Zm00038ab327670

Genes (5): Zm00038ab069120, Zm00038ab443480, Zm00038ab040660, Zm00038ab040770, Zm00038ab327670
